# Lipopolysaccharide biosynthesis - Photorhabdus luminescens
KEGG pathway plui00540
Organism: Photorhabdus luminescens (Prokaryotes > Bacteria > Enterobacteria > Photorhabdus)
Derived from the reference map by orthology, which does not show that the pathway is active here.
Class: Metabolism > Glycan biosynthesis and metabolism

Lipopolysaccharide (LPS) is the major component of the outer membrane of Gram-negative bacteria consisting of three domains: a hydrophobic anchor called lipid A, a non-repeating core oligosaccharide (OS) and a repetitive glycan polymer called O-antigen or O-polysaccharide (O-PS). The enzymes for the biosynthesis of lipid A are well conserved among Gram-negative bacterial species. The core OS connecting lipid A with O-antigen is divided into inner and outer parts. Five core types, K-12 and R1-R4, are identified in Escherichia coli, with the common inner part composed of Kdo (ketodeoxyoctulosonic acid) and Hep (heptose) residues and the outer part made of various sugar residues. O-antigen is the most variable part used for serotyping of pathogenic Escherichia coli, where about 170 types are known. All three domains are involved in toxicity, pathogenicity, antimicrobial resistance and other activities.

KDO2-lipid A biosynthesis, Raetz pathway, LpxL-LpxM type (module M00060, complete in this genome):
Step 1: UDP-N-acetyl-alpha-D-glucosamine => UDP-3-O-(3-hydroxytetradecanoyl)-N-acetylglucosamine. (3R)-3-Hydroxytetradecanoyl-[acyl-carrier protein] + UDP-N-acetyl-alpha-D-glucosamine <=> Acyl-carrier protein + UDP-3-O-(3-hydroxytetradecanoyl)-N-acetylglucosamine (R04567, EC 2.3.1.129). Catalysed by UDP-N-acetylglucosamine acyltransferase: CE143_03840.
Step 2: UDP-3-O-(3-hydroxytetradecanoyl)-N-acetylglucosamine => UDP-3-O-(3-hydroxytetradecanoyl)-D-glucosamine. UDP-3-O-(3-hydroxytetradecanoyl)-N-acetylglucosamine + H2O <=> UDP-3-O-(3-hydroxytetradecanoyl)-D-glucosamine + Acetate (R04587, EC 3.5.1.108). Catalysed by UDP-3-O-[3-hydroxymyristoyl] N-acetylglucosamine deacetylase: CE143_18415.
Step 3: UDP-3-O-(3-hydroxytetradecanoyl)-D-glucosamine => UDP-2,3-bis(3-hydroxytetradecanoyl)glucosamine. UDP-3-O-(3-hydroxytetradecanoyl)-D-glucosamine + (3R)-3-Hydroxytetradecanoyl-[acyl-carrier protein] <=> UDP-2,3-bis(3-hydroxytetradecanoyl)glucosamine + Acyl-carrier protein (R04550, EC 2.3.1.191). Catalysed by UDP-3-O-[3-hydroxymyristoyl] glucosamine N-acyltransferase: lpxD (CE143_03830).
Step 4: UDP-2,3-bis(3-hydroxytetradecanoyl)glucosamine => Lipid X. UDP-2,3-bis(3-hydroxytetradecanoyl)glucosamine + H2O <=> UMP + Lipid X (R04549, EC 3.6.1.54). Catalysed by UDP-2,3-diacylglucosamine hydrolase: lpxH (CE143_18995).
Step 5: UDP-2,3-bis(3-hydroxytetradecanoyl)glucosamine + Lipid X => Lipid A disaccharide. UDP-2,3-bis(3-hydroxytetradecanoyl)glucosamine + Lipid X <=> UDP + Lipid A disaccharide (R04606, EC 2.4.1.182). Catalysed by lipid-A-disaccharide synthase: CE143_03845.
Step 6: Lipid A disaccharide => 2,3,2'3'-Tetrakis(3-hydroxytetradecanoyl)-D-glucosaminyl-1,6-beta-D-glucosamine 1,4'-bisphosphate. ATP + Lipid A disaccharide <=> ADP + 2,3,2'3'-Tetrakis(3-hydroxytetradecanoyl)-D-glucosaminyl-1,6-beta-D-glucosamine 1,4'-bisphosphate (R04657, EC 2.7.1.130). Catalysed by tetraacyldisaccharide 4'-kinase: CE143_08415.
Step 7: 2,3,2'3'-Tetrakis(3-hydroxytetradecanoyl)-D-glucosaminyl-1,6-beta-D-glucosamine 1,4'-bisphosphate => 3-Deoxy-D-manno-octulosonyl-lipid IV(A). 2,3,2'3'-Tetrakis(3-hydroxytetradecanoyl)-D-glucosaminyl-1,6-beta-D-glucosamine 1,4'-bisphosphate + CMP-3-deoxy-D-manno-octulosonate <=> 3-Deoxy-D-manno-octulosonyl-lipid IV(A) + CMP (R04658, EC 2.4.99.12). Catalysed by 3-deoxy-D-manno-octulosonic-acid transferase: CE143_24850.
Step 8: 3-Deoxy-D-manno-octulosonyl-lipid IV(A) => KDO2-lipid IVA. 3-Deoxy-D-manno-octulosonyl-lipid IV(A) + CMP-3-deoxy-D-manno-octulosonate <=> KDO2-lipid IVA + CMP (R05074, EC 2.4.99.13). Catalysed by 3-deoxy-D-manno-octulosonic-acid transferase: CE143_24850.
Step 9: KDO2-lipid IVA => Lauroyl-KDO2-lipid IV(A). Dodecanoyl-[acyl-carrier protein] + KDO2-lipid IVA <=> Lauroyl-KDO2-lipid IV(A) + Acyl-carrier protein (R05146, EC 2.3.1.241). Catalysed by Kdo2-lipid IVA lauroyltransferase/acyltransferase: CE143_09370.
Step 10: Lauroyl-KDO2-lipid IV(A) => KDO2-lipid A. Tetradecanoyl-[acp] + Lauroyl-KDO2-lipid IV(A) <=> KDO2-lipid A + Acyl-carrier protein (R05075, EC 2.3.1.243). Catalysed by lauroyl-Kdo2-lipid IVA myristoyltransferase: msbB (CE143_10905).

Further reactions:
* Undecaprenyl phosphate alpha-L-Ara4N + 2,3,2'3'-Tetrakis(3-hydroxytetradecanoyl)-D-glucosaminyl-1,6-beta-D-glucosamine 1,4'-bisphosphate => Lipid IIA. Undecaprenyl phosphate alpha-L-Ara4N + 2,3,2'3'-Tetrakis(3-hydroxytetradecanoyl)-D-glucosaminyl-1,6-beta-D-glucosamine 1,4'-bisphosphate <=> Lipid IIA + di-trans,poly-cis-Undecaprenyl phosphate (R09773, EC 2.4.2.43). Catalysed by 4-amino-4-deoxy-L-arabinose transferase: CE143_13530.
* Lipid IIA => Lipid IIB. Palmitoylphosphatidylcholine + Lipid IIA <=> 2-Acyl-sn-glycero-3-phosphocholine + Lipid IIB (R12206, EC 2.3.1.251). Catalysed by lipid IVA palmitoyltransferase: CE143_14190.
* 2,3,2'3'-Tetrakis(3-hydroxytetradecanoyl)-D-glucosaminyl-1,6-beta-D-glucosamine 1,4'-bisphosphate => Lipid IVB. Palmitoylphosphatidylcholine + 2,3,2'3'-Tetrakis(3-hydroxytetradecanoyl)-D-glucosaminyl-1,6-beta-D-glucosamine 1,4'-bisphosphate <=> 2-Acyl-sn-glycero-3-phosphocholine + Lipid IVB (R12187, EC 2.3.1.251). Catalysed by lipid IVA palmitoyltransferase: CE143_14190.
* Undecaprenyl phosphate alpha-L-Ara4N + Lipid IVB => Lipid IIB. Undecaprenyl phosphate alpha-L-Ara4N + Lipid IVB <=> Lipid IIB + di-trans,poly-cis-Undecaprenyl phosphate (R12207, EC 2.4.2.43). Catalysed by 4-amino-4-deoxy-L-arabinose transferase: CE143_13530.
* Deacyl-lipid IVA => Deacyl-lipid IVB. Palmitoylphosphatidylcholine + Deacyl-lipid IVA <=> 2-Acyl-sn-glycero-3-phosphocholine + Deacyl-lipid IVB (R12200, EC 2.3.1.251). Catalysed by lipid IVA palmitoyltransferase: CE143_14190.
* (9Z)-Hexadec-9-enoyl-KDO2-lipid IV(A) => Palmitoleoyl-myristoyl-KDO2-lipid A. Tetradecanoyl-[acp] + (9Z)-Hexadec-9-enoyl-KDO2-lipid IV(A) <=> Palmitoleoyl-myristoyl-KDO2-lipid A + Acyl-carrier protein (R12197, EC 2.3.1.243). Catalysed by lauroyl-Kdo2-lipid IVA myristoyltransferase: msbB.
* Undecaprenyl phosphate alpha-L-Ara4N + KDO2-lipid A => alpha-Kdo-(2->4)-alpha-Kdo-(2->6)-[4-P-L-Ara4N]-lipid A. KDO2-lipid A + Undecaprenyl phosphate alpha-L-Ara4N <=> alpha-Kdo-(2->4)-alpha-Kdo-(2->6)-[4-P-L-Ara4N]-lipid A + di-trans,poly-cis-Undecaprenyl phosphate (R09781, EC 2.4.2.43). Catalysed by 4-amino-4-deoxy-L-arabinose transferase: CE143_13530.
* KDO2-lipid A => KDO2-lipid A 1-diphosphate. di-trans,poly-cis-Undecaprenyl diphosphate + KDO2-lipid A <=> di-trans,poly-cis-Undecaprenyl phosphate + KDO2-lipid A 1-diphosphate (R11186, EC 2.7.4.29). Catalysed by Kdo2-lipid A phosphotransferase: CE143_14630.
* KDO2-lipid A => C16-KDO2-lipid A. Palmitoylphosphatidylcholine + KDO2-lipid A <=> 2-Acyl-sn-glycero-3-phosphocholine + C16-KDO2-lipid A (R12211, EC 2.3.1.251). Catalysed by lipid IVA palmitoyltransferase: CE143_14190.
* D-Arabinose 5-phosphate => 3-Deoxy-D-manno-octulosonate 8-phosphate. 3-Deoxy-D-manno-octulosonate 8-phosphate + Orthophosphate <=> Phosphoenolpyruvate + D-Arabinose 5-phosphate + H2O (R03254, EC 2.5.1.55). Catalysed by 2-dehydro-3-deoxyphosphooctonate aldolase (KDO 8-P synthase): CE143_10570.
* 3-Deoxy-D-manno-octulosonate 8-phosphate => 3-Deoxy-D-manno-octulosonate. 3-Deoxy-D-manno-octulosonate 8-phosphate + H2O <=> 3-Deoxy-D-manno-octulosonate + Orthophosphate (R03350, EC 3.1.3.45). Catalysed by 3-deoxy-D-manno-octulosonate 8-phosphate phosphatase (KDO 8-P phosphatase): CE143_20640.
* 3-Deoxy-D-manno-octulosonate => CMP-3-deoxy-D-manno-octulosonate. CTP + 3-Deoxy-D-manno-octulosonate <=> Diphosphate + CMP-3-deoxy-D-manno-octulosonate (R03351, EC 2.7.7.38). Catalysed by 3-deoxy-manno-octulosonate cytidylyltransferase (CMP-KDO synthetase): CE143_08430.
* Sedoheptulose 7-phosphate <=> D-glycero-beta-D-manno-Heptose 7-phosphate (R05645, EC 5.3.1.28). Catalysed by D-sedoheptulose 7-phosphate isomerase: CE143_05950.
* D-glycero-beta-D-manno-Heptose 7-phosphate => D-glycero-beta-D-manno-Heptose 1,7-bisphosphate. ATP + D-glycero-beta-D-manno-Heptose 7-phosphate <=> ADP + D-glycero-beta-D-manno-Heptose 1,7-bisphosphate (R05646, EC 2.7.1.167). Catalysed by D-beta-D-heptose 7-phosphate kinase / D-beta-D-heptose 1-phosphate adenosyltransferase: CE143_19910.
* D-glycero-beta-D-manno-Heptose 1,7-bisphosphate => D-glycero-beta-D-manno-Heptose 1-phosphate. D-glycero-beta-D-manno-Heptose 1,7-bisphosphate + H2O <=> D-glycero-beta-D-manno-Heptose 1-phosphate + Orthophosphate (R05647, EC 3.1.3.82). Catalysed by D-glycero-D-manno-heptose 1,7-bisphosphate phosphatase: CE143_03910.
* D-glycero-beta-D-manno-Heptose 1-phosphate => ADP-D-glycero-beta-D-manno-heptose. ATP + D-glycero-beta-D-manno-Heptose 1-phosphate <=> Diphosphate + ADP-D-glycero-beta-D-manno-heptose (R05644, EC 2.7.7.70). Catalysed by D-beta-D-heptose 7-phosphate kinase / D-beta-D-heptose 1-phosphate adenosyltransferase: CE143_19910.
* ADP-D-glycero-beta-D-manno-heptose <=> ADP-L-glycero-beta-D-manno-heptose (R05176, EC 5.1.3.20). Catalysed by ADP-L-glycero-D-manno-heptose 6-epimerase: CE143_24815.
* Sedoheptulose 7-phosphate <=> D-glycero-alpha-D-manno-Heptose 7-phosphate (R09769, EC 5.3.1.28). Catalysed by D-sedoheptulose 7-phosphate isomerase: CE143_05950.
* D-glycero-alpha-D-manno-Heptose 1,7-bisphosphate => D-glycero-alpha-D-manno-Heptose 1-phosphate. D-glycero-alpha-D-manno-Heptose 1,7-bisphosphate + H2O <=> D-glycero-alpha-D-manno-Heptose 1-phosphate + Orthophosphate (R09771, EC 3.1.3.83). Catalysed by D-glycero-D-manno-heptose 1,7-bisphosphate phosphatase: CE143_03910.
* Octadecanoyl-[acyl-carrier protein] + H. pylori KDO2-lipid IVA <=> Stearoyl-KDO2-lipid IVA + Acyl-carrier protein (R12193, EC 2.3.1.-). Catalysed by Kdo2-lipid IVA lauroyltransferase/acyltransferase: CE143_09370.
* D-Arabinose 5-phosphate <=> D-Ribulose 5-phosphate (R01530, EC 5.3.1.13). Catalysed by arabinose-5-phosphate isomerase: CE143_20635.
* 3-Deoxy-D-manno-octulosonyl-lipid IV(A) + CMP-3-deoxy-D-manno-octulosonate <=> Di[3-deoxy-D-manno-octulosonyl]-lipid IV(A) + CMP (R06285, EC 2.4.99.13). Catalysed by 3-deoxy-D-manno-octulosonic-acid transferase: CE143_24850.

Other genes on the map:
* CE143_24825: lipopolysaccharide heptosyltransferase 1 [K02841; EC 2.4.99.23]
* CE143_24820: ADP-heptose--LPS heptosyltransferase [K02843; EC 2.4.99.24]
* rfaQ (CE143_24845): putative lipopolysaccharide heptosyltransferase III [K02849; EC 2.4.99.25]
* CE143_02870: glycosyltransferase [K19354; EC 2.4.1.-]
* CE143_24840: glycosyl transferase family 1 [K02844; EC 2.4.1.-]
* CE143_15435: hypothetical protein [K02840; EC 2.4.1.-]
* CE143_02130: UDP-D-galactose--(glucosyl)lipopolysaccharide-1,6-D-galactosyltransferase [K02840; EC 2.4.1.-]
* CE143_24870: O-antigen ligase WaaL [K02847; EC 2.4.99.26]

Modules complete in this genome:
* KDO2-lipid A biosynthesis, Raetz pathway, LpxL-LpxM type (M00060)
